Organism: Mus musculus (translated from human by orthology)
Modification: monoubiquitination

Substrates and sites (the sources may list a subunit or partner of the modifying enzyme):
1. H2ac12: Lys119 [SIGNOR; PMID 18206970]
2. H2ac20: Lys119 [SIGNOR; PMID 18206970]
3. H2ac21: Lys119 [SIGNOR; PMID 18206970]
4. H2ac25: Lys119 [SIGNOR; PMID 18206970]
5. H2ac4: Lys119 [SIGNOR; PMID 18206970]
6. H2aj: Lys119 [SIGNOR; PMID 18206970]
7. H2ax: Lys119 [SIGNOR; PMID 18206970]
8. H2az1: Lys121 [SIGNOR; PMID 18206970]
9. H2az2: Lys121 [SIGNOR; PMID 18206970]
10. Hist1h2af: Lys119 [SIGNOR; PMID 18206970]
11. Hist2h2aa1; Hist2h2aa2: Lys119 [SIGNOR; PMID 18206970]

Enzyme: Dzip3